Lysine degradation - Mycoplasmopsis anatis
KEGG pathway mani00310
Organism: Mycoplasmopsis anatis (Prokaryotes > Bacteria > Mycoplasmatota > Mycoplasmopsis)
Derived from the reference map by orthology, which does not show that the pathway is active here.
Only part of this genome's gene assignments is listed here.
Class: Metabolism > Amino acid metabolism

[Reactions]
Enzyme N6-(dihydrolipoyl)lysine => Enzyme N6-(lipoyl)lysine. Enzyme N6-(dihydrolipoyl)lysine + NAD+ <=> Enzyme N6-(lipoyl)lysine + NADH + H+ (R07618, EC 1.8.1.4). Catalysed by dihydrolipoyl dehydrogenase: lpdA (DP067_04060).
